One subsystem of AGORA2 Streptococcus pseudopneumoniae IS7493, a genome-scale metabolic model of Streptococcus pseudopneumoniae IS7493, version 2.01: 4 reactions and 2 genes.

1. Dimethylallyltranstransferase, EC 2.5.1.1
   Dimethylallyl diphosphate + Isopentenyl diphosphate => Geranyl diphosphate + Diphosphate  (cytosol)
   Genes: g.23632.CDS.1426 and unknown gene and g.23632.CDS.1426 and g.23632.CDS.1426
   Rhea 22411; KEGG R01658; MetaNetX MNXR97512

2. Geranyltranstransferase, EC 2.5.1.10
   Geranyl diphosphate + Isopentenyl diphosphate => Farnesyl diphosphate + Diphosphate  (cytosol)
   Genes: (g.23632.CDS.1426 and g.23632.CDS.1426 and unknown gene and g.23632.CDS.1426) or g.23632.CDS.1426
   Rhea 19364; KEGG R02003; MetaNetX MNXR99634

3. Farnesyltranstransferase, EC 2.5.1.29
   Farnesyl diphosphate + Isopentenyl diphosphate => 2-trans,6-trans,10-trans-geranylgeranyl diphosphate(3-) + Diphosphate  (cytosol)
   Genes: g.23632.CDS.1426
   MetaNetX MNXR55435

4. Farnesyltranstransferase (Trans, Trans, Cis-Geranylgeranyl Diphosphate-Generating), EC 2.5.1.-
   Farnesyl diphosphate + Isopentenyl diphosphate => Diphosphate + trans,trans,cis-Geranylgeranyl diphosphate  (cytosol)
   Genes: g.23632.CDS.384
   MetaNetX MNXR99666

Subsystem: Cholesterol metabolism